One subsystem of AGORA2 Vibrio parahaemolyticus PCV08 7, a genome-scale metabolic model of Vibrio parahaemolyticus PCV08 7, version 2.01: 4 reactions and 12 genes.

1. 4 hydroxybenzoate carboxy lyase phenol forming
   4-hydroxybenzoate + H+ <-> CO2 + Phenol  (cytosol)
   Genes: VPPCV08_RS0101230

2. Aryl dialkyl phosphate hydrolase
   Aryl dialkyl phosphate + H2O <-> Dialkyl phosphate + H+ + Phenol  (cytosol)
   Genes: VPPCV08_RS0101720 or WP_023583894.1

3. 4-Nitrophenyl phosphate phosphohydrolase, EC 3.1.3.1, 3.1.3.2, 3.1.3.41
   4-nitrophenyl phosphate(2-) + H2O -> H+ + phosphate + 4-Hydroxynitrobenzene, p-Nitrophenol  (cytosol)
   Genes: VPPCV08_RS0113120 or VPPCV08_RS0107640 or WP_023585013.1 or VPPCV08_RS0112735 or VPPCV08_RS0114855 or WP_023585058.1 or WP_023585242.1 or WP_023584310.1

4. ATP:anthranilate N-adenylyltransferase
   anthranilate + ATP <-> N-Adenylylanthranilate + Diphosphate  (cytosol)
   Genes: VPPCV08_RS0104030

Subsystem: Aminobenzoate degradation